Lachancea_fermentati (Yeast-Species-GEMs, models): Valine, leucine and isoleucine degradation
Organism: Lachancea fermentati
49 reactions and 18 genes.

1. 2-oxo-4-methyl-3-carboxypentanoate decarboxylation (r_0029), EC 2.6.1.42
   (2S)-2-isopropyl-3-oxosuccinate + H+ -> 4-methyl-2-oxopentanoate + CO2  (cytoplasm)
   Genes: A0A1G4M691_LACFM

2. leucine transaminase (r_0699), EC 2.6.1.42
   2-oxoglutarate + L-leucine <-> 4-methyl-2-oxopentanoate + L-glutamate  (cytoplasm)
   Genes: A0A1G4M691_LACFM

3. isoleucine transaminase (r_0663), EC 2.6.1.42
   2-oxoglutarate + L-isoleucine <-> (S)-3-methyl-2-oxopentanoate + L-glutamate  (cytoplasm)
   Genes: A0A1G4M691_LACFM

4. valine transaminase (r_1087), EC 2.6.1.42
   2-oxoglutarate + L-valine <-> 3-methyl-2-oxobutanoate + L-glutamate  (cytoplasm)
   Genes: A0A1G4M691_LACFM

5. 2-oxo-4-methyl-3-carboxypentanoate decarboxylation (r_0030), EC 2.6.1.42
   (2S)-2-isopropyl-3-oxosuccinate + H+ -> 4-methyl-2-oxopentanoate + CO2  (mitochondrion)
   Genes: A0A1G4M691_LACFM

6. leucine transaminase (r_0700), EC 2.6.1.42
   2-oxoglutarate + L-leucine <-> 4-methyl-2-oxopentanoate + L-glutamate  (mitochondrion)
   Genes: A0A1G4M691_LACFM

7. isoleucine transaminase (r_0664), EC 2.6.1.42
   2-oxoglutarate + L-isoleucine <-> (S)-3-methyl-2-oxopentanoate + L-glutamate  (mitochondrion)
   Genes: A0A1G4M691_LACFM

8. valine transaminase, mitochondiral (r_1088), EC 2.6.1.42
   2-oxoglutarate + L-valine <-> 3-methyl-2-oxobutanoate + L-glutamate  (mitochondrion)
   Genes: A0A1G4M691_LACFM

9. 4-aminobutyrate transaminase (r_0068), EC 2.6.1.19
   2-oxoglutarate + gamma-aminobutyrate -> L-glutamate + succinic semialdehyde  (cytoplasm)
   Genes: A0A1G4MKN8_LACFM

10. acetyl-CoA C-acyltransferase (palmitoyl-CoA) (r_0100), EC 2.3.1.16
   3-oxooctadecanoyl-CoA + CoA -> acetyl-CoA + palmitoyl-CoA  (peroxisome)
   Genes: A0A1G4ME44_LACFM

11. acetyl-CoA C-acyltransferase (tetracosanoyl-CoA) (r_0101), EC 2.3.1.16
   3-oxohexacosanoyl-CoA + CoA -> acetyl-CoA + tetracosanoyl-CoA  (peroxisome)
   Genes: A0A1G4ME44_LACFM

12. acetyl-CoA C-acyltransferase (myristoyl-CoA) (r_0102), EC 2.3.1.16
   3-oxopalmitoyl-CoA + CoA -> acetyl-CoA + myristoyl-CoA  (peroxisome)
   Genes: A0A1G4ME44_LACFM

13. acetyl-CoA C-acetyltransferase (r_0103), EC 2.3.1.9
   2 acetyl-CoA <-> acetoacetyl-CoA + CoA  (cytoplasm)
   Genes: A0A1G4MJJ4_LACFM

14. hydroxymethylglutaryl CoA synthase (r_0559), EC 2.3.3.10
   acetoacetyl-CoA + acetyl-CoA + H2O -> 3-hydroxy-3-methylglutaryl-CoA + CoA + H+  (cytoplasm)
   Genes: A0A1G4M8P9_LACFM

15. acetyl-CoA C-acyltransferase (lauroyl-CoA) (r_0105), EC 2.3.1.16
   3-oxotetradecanoyl-CoA + CoA -> acetyl-CoA + lauroyl-CoA  (peroxisome)
   Genes: A0A1G4ME44_LACFM

16. acetyl-CoA C-acyltransferase (octanoyl-CoA) (r_0106), EC 2.3.1.16
   3-oxodecanoyl-CoA + CoA -> acetyl-CoA + octanoyl-CoA  (peroxisome)
   Genes: A0A1G4ME44_LACFM

17. acetyl-CoA C-acyltransferase (decanoyl-CoA) (r_0107), EC 2.3.1.16
   3-oxolauroyl-CoA + CoA -> acetyl-CoA + decanoyl-CoA  (peroxisome)
   Genes: A0A1G4ME44_LACFM

18. aldehyde dehydrogenase (acetaldehyde, NADP) (r_0173), EC 1.2.1.4
   acetaldehyde + H2O + NADP(+) -> acetate + 2 H+ + NADPH  (cytoplasm)
   Genes: A0A1G4MIB6_LACFM or A0A1G4MIB6_LACFM or A0A1G4M7Q9_LACFM or A0A1G4MC91_LACFM

19. aldehyde dehydrogenase (acetylaldehyde, NAD) (r_0174), EC 1.2.1.5
   acetaldehyde + H2O + NAD -> acetate + 2 H+ + NADH  (mitochondrion)
   Genes: A0A1G4MIB6_LACFM or A0A1G4MIB6_LACFM or A0A1G4M7Q9_LACFM or A0A1G4MC91_LACFM

20. aldehyde dehydrogenase (acetylaldehyde, NADP) (r_0175), EC 1.2.1.5
   acetaldehyde + H2O + NADP(+) -> acetate + 2 H+ + NADPH  (mitochondrion)
   Genes: A0A1G4MIB6_LACFM or A0A1G4MIB6_LACFM or A0A1G4M7Q9_LACFM or A0A1G4MC91_LACFM

21. aldehyde dehydrogenase (indole-3-acetaldehyde, NAD) (r_0176), EC 1.2.1.5
   H2O + indol-3-ylacetaldehyde + NAD -> 2 H+ + indole-3-acetate + NADH  (mitochondrion)
   Genes: A0A1G4MIB6_LACFM or A0A1G4MIB6_LACFM or A0A1G4M7Q9_LACFM or A0A1G4MC91_LACFM

22. aldehyde dehydrogenase (indole-3-acetaldehyde, NADP) (r_0177), EC 1.2.1.4
   H2O + indol-3-ylacetaldehyde + NADP(+) -> 2 H+ + indole-3-acetate + NADPH  (cytoplasm)
   Genes: A0A1G4MIB6_LACFM or A0A1G4MIB6_LACFM or A0A1G4M7Q9_LACFM or A0A1G4MC91_LACFM

23. aldehyde dehydrogenase (indole-3-acetaldehyde, NADP) (r_0178), EC 1.2.1.5
   H2O + indol-3-ylacetaldehyde + NADP(+) -> 2 H+ + indole-3-acetate + NADPH  (mitochondrion)
   Genes: A0A1G4MIB6_LACFM or A0A1G4MIB6_LACFM or A0A1G4M7Q9_LACFM or A0A1G4MC91_LACFM

24. Aminobutyraldehyde dehydrogenase (r_0201), EC 1.2.1.5
   4-aminobutanal + H2O + NAD -> gamma-aminobutyrate + 2 H+ + NADH  (mitochondrion)
   Genes: A0A1G4MIB6_LACFM or A0A1G4MIB6_LACFM or A0A1G4M7Q9_LACFM or A0A1G4MC91_LACFM

25. glycine cleavage system (r_0501), EC 1.4.4.2, 1.8.1.4, 2.1.2.10
   L-glycine + NAD + THF -> 5,10-methylenetetrahydrofolate + ammonium + CO2 + NADH  (mitochondrion)
   Genes: A0A1G4MCK6_LACFM and A0A1G4MCM7_LACFM and A0A1G4M885_LACFM and A0A1G4M992_LACFM

26. pyruvate dehydrogenase (r_0961), EC 1.2.4.1, 1.8.1.4, 2.3.1.12
   CoA + NAD + pyruvate -> acetyl-CoA + CO2 + NADH  (mitochondrion)
   Genes: A0A1G4M9M1_LACFM and A0A1G4MKI1_LACFM and A0A1G4M885_LACFM and A0A1G4M705_LACFM and A0A1G4ME52_LACFM

27. acetyl-CoA C-acetyltransferase (r_0104), EC 2.3.1.9
   2 acetyl-CoA <-> acetoacetyl-CoA + CoA  (mitochondrion)
   Genes: A0A1G4MJJ4_LACFM

28. hydroxymethylglutaryl CoA synthase (r_0560), EC 2.3.3.10
   acetoacetyl-CoA + acetyl-CoA + H2O -> 3-hydroxy-3-methylglutaryl-CoA + CoA + H+  (mitochondrion)
   Genes: A0A1G4M8P9_LACFM

29. tetrahydrofolate aminomethyltransferase (r_1030), EC 1.4.4.2, 1.8.1.4, 2.1.2.10
   5,10-methenyl-THF + H2O -> 5-formyltetrahydrofolic acid + H+  (mitochondrion)
   Genes: A0A1G4MCK6_LACFM and A0A1G4MCM7_LACFM and A0A1G4M885_LACFM and A0A1G4M992_LACFM

30. acetyl-CoA C-acyltransferase (acetyl-CoA) (r_2283), EC 2.3.1.16
   CoA + acetoacetyl-CoA -> 2 acetyl-CoA  (peroxisome)
   Genes: A0A1G4ME44_LACFM

31. acetyl-CoA C-acyltransferase (butanoyl-CoA) (r_2284), EC 2.3.1.16
   CoA + 3-oxohexanoyl-CoA -> acetyl-CoA + butanoyl-CoA  (peroxisome)
   Genes: A0A1G4ME44_LACFM

32. acetyl-CoA C-acyltransferase (hexanoyl-CoA) (r_2285), EC 2.3.1.16
   CoA + 3-oxooctanoyl-CoA -> acetyl-CoA + hexanoyl-CoA  (peroxisome)
   Genes: A0A1G4ME44_LACFM

33. acetyl-CoA C-acyltransferase (stearoyl-CoA) (r_2286), EC 2.3.1.16
   CoA + 3-oxoicosanoyl-CoA -> acetyl-CoA + stearoyl-CoA  (peroxisome)
   Genes: A0A1G4ME44_LACFM

34. acetyl-CoA C-acyltransferase (icosanoyl-CoA) (r_2287), EC 2.3.1.16
   CoA + 3-oxodocosanoyl-CoA -> acetyl-CoA + icosanoyl-CoA  (peroxisome)
   Genes: A0A1G4ME44_LACFM

35. acetyl-CoA C-acyltransferase (docosanoyl-CoA) (r_2288), EC 2.3.1.16
   CoA + 3-oxotetracosanoyl-CoA -> acetyl-CoA + docosanoyl-CoA  (peroxisome)
   Genes: A0A1G4ME44_LACFM

36. acetyl-CoA C-acyltransferase (cis-tetradec-7-enoyl-CoA) (r_2289), EC 2.3.1.16
   CoA + 3-oxo-cis-hexadec-9-enoyl-CoA -> acetyl-CoA + cis-tetradec-7-enoyl-CoA  (peroxisome)
   Genes: A0A1G4ME44_LACFM

37. acetyl-CoA C-acyltransferase (cis-dodec-5-enoyl-CoA) (r_2290), EC 2.3.1.16
   CoA + 3-oxo-cis-tetradec-7-enoyl-CoA -> acetyl-CoA + cis-dodec-5-enoyl-CoA  (peroxisome)
   Genes: A0A1G4ME44_LACFM

38. acetyl-CoA C-acyltransferase (cis-dec-3-enoyl-CoA) (r_2291), EC 2.3.1.16
   CoA + 3-oxo-cis-dodec-5-enoyl-CoA -> acetyl-CoA + cis-dec-3-enoyl-CoA  (peroxisome)
   Genes: A0A1G4ME44_LACFM

39. acetyl-CoA C-acyltransferase (cis-hexadec-7-enoyl-CoA) (r_2292), EC 2.3.1.16
   CoA + 3-oxo-cis-octadec-9-enoyl-CoA -> acetyl-CoA + cis-hexadec-7-enoyl-CoA  (peroxisome)
   Genes: A0A1G4ME44_LACFM

40. acetyl-CoA C-acyltransferase (cis-tetradec-5-enoyl-CoA) (r_2293), EC 2.3.1.16
   CoA + 3-oxo-cis-hexadec-7-enoyl-CoA -> acetyl-CoA + cis-tetradec-5-enoyl-CoA  (peroxisome)
   Genes: A0A1G4ME44_LACFM

41. acetyl-CoA C-acyltransferase (cis-dodec-3-enoyl-CoA) (r_2294), EC 2.3.1.16
   CoA + 3-oxo-cis-tetradec-5-enoyl-CoA -> acetyl-CoA + cis-dodec-3-enoyl-CoA  (peroxisome)
   Genes: A0A1G4ME44_LACFM

42. glycine-cleavage complex (lipoamide) (r_0504), EC 1.4.4.2, 1.8.1.4, 2.1.2.10
   H+ + L-glycine + lipoamide -> CO2 + S(8)-aminomethyldihydrolipoamide  (mitochondrion)
   Genes: A0A1G4MCK6_LACFM and A0A1G4MCM7_LACFM and A0A1G4M885_LACFM and A0A1G4M992_LACFM

43. glycine-cleavage system (lipoamide) (r_0509), EC 1.4.4.2, 1.8.1.4, 2.1.2.10
   S(8)-aminomethyldihydrolipoamide + THF -> 5,10-methylenetetrahydrofolate + ammonium + dihydrolipoamide  (mitochondrion)
   Genes: A0A1G4MCK6_LACFM and A0A1G4MCM7_LACFM and A0A1G4M885_LACFM and A0A1G4M992_LACFM

44. glycine-cleavage complex (lipoamide) (r_0505), EC 1.2.4.2, 1.4.4.2, 1.8.1.4, 2.1.2.10, 2.3.1.61
   dihydrolipoamide + NAD -> H+ + lipoamide + NADH  (mitochondrion)
   Genes: (A0A1G4MCK6_LACFM and A0A1G4MCM7_LACFM and A0A1G4M885_LACFM and A0A1G4M992_LACFM) or (A0A1G4MJZ1_LACFM and A0A1G4M885_LACFM and A0A1G4ME35_LACFM)

45. oxoglutarate dehydrogenase (lipoamide) (r_0832), EC 1.2.4.2, 1.8.1.4, 2.3.1.61
   2-oxoglutarate + H+ + lipoamide -> CO2 + S(8)-succinyldihydrolipoamide  (mitochondrion)
   Genes: A0A1G4MJZ1_LACFM and A0A1G4M885_LACFM and A0A1G4ME35_LACFM

46. oxoglutarate dehydrogenase (dihydrolipoamide S-succinyltransferase) (r_0831), EC 1.2.4.2, 1.8.1.4, 2.3.1.61
   CoA + S(8)-succinyldihydrolipoamide -> dihydrolipoamide + succinyl-CoA  (mitochondrion)
   Genes: A0A1G4MJZ1_LACFM and A0A1G4M885_LACFM and A0A1G4ME35_LACFM

47. glycine-cleavage complex (lipoylprotein) (r_0506), EC 1.4.4.2, 1.8.1.4, 2.1.2.10
   H+ + L-glycine + lipoylprotein -> CO2 + S(8)-aminomethyldihydrolipoylprotein  (mitochondrion)
   Genes: A0A1G4MCK6_LACFM and A0A1G4MCM7_LACFM and A0A1G4M885_LACFM and A0A1G4M992_LACFM

48. glycine-cleavage complex (lipoylprotein) (r_0507), EC 1.4.4.2, 1.8.1.4, 2.1.2.10
   S(8)-aminomethyldihydrolipoylprotein + THF -> 5,10-methylenetetrahydrofolate + ammonium + dihydrolipoylprotein  (mitochondrion)
   Genes: A0A1G4MCK6_LACFM and A0A1G4MCM7_LACFM and A0A1G4M885_LACFM and A0A1G4M992_LACFM

49. glycine-cleavage complex (lipoylprotein) (r_0508), EC 1.4.4.2, 1.8.1.4, 2.1.2.10
   dihydrolipoylprotein + NAD -> H+ + lipoylprotein + NADH  (mitochondrion)
   Genes: A0A1G4MCK6_LACFM and A0A1G4MCM7_LACFM and A0A1G4M885_LACFM and A0A1G4M992_LACFM

Genes: A0A1G4M691_LACFM, A0A1G4MKN8_LACFM, A0A1G4ME44_LACFM, A0A1G4MJJ4_LACFM, A0A1G4MIB6_LACFM, A0A1G4M7Q9_LACFM, A0A1G4MC91_LACFM, A0A1G4MCK6_LACFM, A0A1G4MCM7_LACFM, A0A1G4M885_LACFM, A0A1G4M992_LACFM, A0A1G4MJZ1_LACFM, A0A1G4ME35_LACFM, A0A1G4M8P9_LACFM, A0A1G4M9M1_LACFM, A0A1G4MKI1_LACFM, A0A1G4M705_LACFM, A0A1G4ME52_LACFM